MapMan bin: Lipid metabolism > fatty acid metabolism > plastidial fatty acid synthase (ptFAS) system > hydroxyacyl-ACP dehydratase (ptHD)
Species: Beta vulgaris subsp. vulgaris
Database: MapMan bin assignment (MapMan store resource 534)
Identifier: 5.1.4.3
Parent bin: Lipid metabolism > fatty acid metabolism > plastidial fatty acid synthase (ptFAS) system

Genes assigned to this bin (1):
- bv9_214940_guzp
